Organism: Brunnivagina elsteri CCALA 953. Proteins placed by automatic annotation (unreviewed entries).

Sub-pathway: 5-aminolevulinate from L-glutamyl-tRNA(Glu)
Step 1 of 2: glutamyl-tRNA reductase (EC 1.2.1.70). Genes: hemA (CK510_08875, A0A2A2TLV2)
  (S)-4-amino-5-oxopentanoate + tRNA(Glu) + NADP(+) = L-glutamyl-tRNA(Glu) + NADPH + H(+) [RHEA:12344]
Step 2 of 2: glutamate-1-semialdehyde 2,1-aminomutase (EC 5.4.3.8). Genes: hemL (CK510_08625, A0A2A2TL25)
  (S)-4-amino-5-oxopentanoate = 5-aminolevulinate [RHEA:14265]

Sub-pathway: coproporphyrinogen-III from 5-aminolevulinate
Step 1 of 4: porphobilinogen synthase (EC 4.2.1.24). Genes: CK510_18180 (A0A2A2TFX2), CK510_07710 (A0A2A2TLQ0)
  2 5-aminolevulinate = porphobilinogen + 2 H2O + H(+) [RHEA:24064]
Step 4 of 4: uroporphyrinogen decarboxylase (EC 4.1.1.37). Genes: hemE (CK510_29630, A0A2A2T9W7)
  uroporphyrinogen III + 4 H(+) = coproporphyrinogen III + 4 CO2 [RHEA:19865]

Sub-pathway: protoporphyrinogen-IX from coproporphyrinogen-III (AdoMet route)
Step 1 of 1: coproporphyrinogen dehydrogenase (EC 1.3.98.3). Genes: hemN (CK510_14490, A0A2A2THZ0)
  coproporphyrinogen III + 2 S-adenosyl-L-methionine = protoporphyrinogen IX + 2 5'-deoxyadenosine + 2 L-methionine + 2 CO2 [RHEA:15425]

Sub-pathway: protoporphyrinogen-IX from coproporphyrinogen-III (O2 route)
Step 1 of 1: coproporphyrinogen oxidase (EC 1.3.3.3). Genes: hemF (CK510_24805, A0A2A2TCH0)
  coproporphyrinogen III + O2 + 2 H(+) = protoporphyrinogen IX + 2 CO2 + 2 H2O [RHEA:18257]

Sub-pathway: protoporphyrin-IX from protoporphyrinogen-IX
Step 1 of 1. Genes: CK510_02925 (A0A2A2TPB2)
  protoporphyrinogen IX + 3 A = protoporphyrin IX + 3 AH2 [RHEA:62000]

Pathway: protoporphyrin-IX biosynthesis (porphyrin-containing compound metabolism) in Brunnivagina elsteri CCALA 953.
